Protein pupylation in Trebonia kvetii

Class: Protein modification. Proteins placed by automatic annotation (unreviewed entries).

Other members. Genes: pafA (EAS64_35255, A0A6P2BNW7)
